Organism: Quercus suber
Source: CorkoakCyc enzyme list, placed on PMN pathways by enzyme name (computationally predicted pathway/genome database)

Steps:
1. L-aspartate + 2-oxoglutarate <=> oxaloacetate + L-glutamate (EC 2.6.1.1)
   enzyme: aspartate transaminase, encoded by LOC111990388, LOC111992969, LOC112024944, LOC112009185, LOC112009574, LOC112009613, LOC111995857, LOC111996266, LOC111983389, LOC112034161, LOC111986756, LOC112014834, LOC112015329, LOC112039930
2. oxaloacetate + NADH + H+ <=> (S)-malate + NAD+ (EC 1.1.1.37)
   enzyme: malate dehydrogenase, encoded by LOC112016385, LOC112003236, LOC112003426, LOC112018526, LOC112018528, LOC111991581, LOC112005668, LOC111992093, LOC111992185, LOC112022309, LOC112007996, LOC111995761, LOC112010324, LOC112011734, LOC112033289, LOC112012059, LOC111998695, LOC112037040, LOC112037043, LOC112037566, LOC112039751

Genes (35): LOC111990388, LOC111992969, LOC112024944, LOC112009185, LOC112009574, LOC112009613, LOC111995857, LOC111996266, LOC111983389, LOC112034161, LOC111986756, LOC112014834, LOC112015329, LOC112039930, LOC112016385, LOC112003236, LOC112003426, LOC112018526, LOC112018528, LOC111991581, LOC112005668, LOC111992093, LOC111992185, LOC112022309, LOC112007996, LOC111995761, LOC112010324, LOC112011734, LOC112033289, LOC112012059, LOC111998695, LOC112037040, LOC112037043, LOC112037566, LOC112039751

Pathway name: L-aspartate degradation II

Identifier: MALATE-ASPARTATE-SHUTTLE-PWY
Pathway class: Generation of Precursor Metabolites and Energy
Evidence in the reference record: computational

Summary (from the reference record of this pathway):
In this eukaryotic route of aspartate degradation, aspartate is converted to malate as part of the reversible malate-aspartate shuttle. This pathway spans the mitochondrial and cytoplasmic spaces, transferring reducing equivalents across the mitochondrial membrane. It is one of several shuttle mechanisms used to transfer electrons from cytosolic NADH produced by glycolysis into the mitochondrion, because NADH itself cannot cross the inner mitochondrial membrane. Inside the mitochondrion, NADH can be oxidized by the electron transport chain to produce ATP.

In the cytosolic reactions of this shuttle shown here, oxaloacetate produced by transamination of aspartate is reduced to malate by electrons from NADH. Malate is transported into the mitochondrial matrix via the malate-α-ketoglutarate carrier. There, malate is oxidized by NAD+ back to oxaloacetate, forming NADH. Mitochondrial oxaloacetate (which also does not readily cross the inner mitochondrial membrane) is transaminated to aspartate, which can be transported back to the cytosol via the glutamate-aspartate carrier. In the cytosol, oxaloacetate is regenerated by transamination of aspartate. Because this shuttle is reversible, electrons from NADH are brought into the mitochondrion when the NADH/NAD+ ratio is higher in the cytosol than in the mitochondrial matrix. The malate-aspartate shuttle yields approximately 3 molecules of ATP per molecule of cytosolic NADH [Voet04].

In mammals, this shuttle is found in liver, heart and kidney. The malate-aspartate shuttle may be present in fungi [PMID 14622413]. In plants, however, a malate/oxaloacetate shuttle has been described [PMID 14671011].

In another route of aspartate degradation in eukaryotes and prokaryotes, aspartate is converted to the corresponding keto acid, oxaloacetate (a TCA cycle I (prokaryotic) intermediate), by the transamination reaction shown here (see pathway L-aspartate degradation I). This reversible reaction also biosynthesizes aspartate (see pathway L-aspartate biosynthesis). In addition, aspartate is a precursor for many other compounds including lysine, threonine, methionine and NAD+ (see aspartate superpathway and pathway L-aspartate biosynthesis). In mammals and most land vertebrates, aspartate can also be degraded by entering the urea cycle at the point of citrulline, and is ultimately converted to fumarate (see pathway urea cycle). In prokaryotes, aspartate can be degraded to fumarate by aspartate ammonia-lyase (see pathway L-glutamate degradation II).
